CTP biosynthesis via de novo pathway in Priestia megaterium QM B1551

Class: Pyrimidine metabolism. Proteins placed by automatic annotation (unreviewed entries).

Sub-pathway: UDP from UMP (UMPK route)
Step 1 of 1: UMP kinase (EC 2.7.4.22). Genes: pyrH (BMQ_4163, D5DQL0)
  UMP + ATP = UDP + ADP [RHEA:24400]

Sub-pathway: CTP from UDP
Step 2 of 2: CTP synthase (glutamine hydrolyzing) (EC 6.3.4.2). Genes: pyrG (BMQ_5178, D5DWJ1)
  UTP + L-glutamine + ATP + H2O = CTP + L-glutamate + ADP + phosphate + 2 H(+) [RHEA:26426]
  UTP + NH4(+) + ATP = CTP + ADP + phosphate + 2 H(+) [RHEA:16597]
  L-glutamine + H2O = L-glutamate + NH4(+) [RHEA:15889]
